MapMan bin: Cell cycle organisation > mitosis and meiosis > chromosome segregation > microtubule destabilizing motor protein (Kinesin-13)
Species: Secale cereale
Database: MapMan bin assignment (PLAZA 5.0)
Identifier: 13.3.2.4
Parent bin: Cell cycle organisation > mitosis and meiosis > chromosome segregation

Genes assigned to this bin (3):
- GWHGASIY015234
- GWHGASIY001267
- GWHGASIY014896
